Organism: Calocera cornea HHB12733. Proteins placed by automatic annotation (unreviewed entries).

Other members. Genes: CALCODRAFT_478087 (A0A165CEX2)

Pathway: biotin biosynthesis (cofactor biosynthesis) in Calocera cornea HHB12733.
